A KEGG organism pathway
Organism: Tenacibaculum dicentrarchi (Prokaryotes > Bacteria > Bacteroidota > Tenacibaculum)
Derived from the reference map by orthology, which does not show that the pathway is active here.

[Reaction sequence 1 (genes listed for only part of it)]
Step 1: Propanoyl-CoA => (S)-Methylmalonyl-CoA. Reaction R01859. No gene is listed for this step.
Step 2: (S)-Methylmalonyl-CoA <=> (R)-Methylmalonyl-CoA. (R)-Methylmalonyl-CoA <=> (S)-Methylmalonyl-CoA (R02765, EC 5.1.99.1). Catalysed by methylmalonyl-CoA/ethylmalonyl-CoA epimerase: AUW17_01520.
Step 3: (R)-Methylmalonyl-CoA <=> Succinyl-CoA (R00833, EC 5.4.99.2). Catalysed by methylmalonyl-CoA mutase: AUW17_02500, AUW17_02505.

[Further reactions]
* (Z)-But-2-ene-1,2,3-tricarboxylate <=> (2S,3R)-3-Hydroxybutane-1,2,3-tricarboxylate. (2S,3R)-3-Hydroxybutane-1,2,3-tricarboxylate <=> (Z)-But-2-ene-1,2,3-tricarboxylate + H2O (R04425, EC 4.2.1.99). Catalysed by aconitate hydratase 2 / 2-methylisocitrate dehydratase: AUW17_05990.
* Propanoyl-CoA <=> Propionyladenylate. Propionyladenylate + CoA <=> AMP + Propanoyl-CoA (R00926, EC 6.2.1.1). Catalysed by acetyl-CoA synthetase: AUW17_08710.
* Propionyladenylate <=> Propanoate. ATP + Propanoate <=> Diphosphate + Propionyladenylate (R01354, EC 6.2.1.1). Catalysed by acetyl-CoA synthetase: AUW17_08710.
* Propanoyl phosphate <=> Propanoyl-CoA. Propanoyl-CoA + Orthophosphate <=> Propanoyl phosphate + CoA (R00921, EC 2.3.1.8). Catalysed by phosphate acetyltransferase: AUW17_02265.
* Enzyme N6-(dihydrolipoyl)lysine => Enzyme N6-(lipoyl)lysine. Enzyme N6-(dihydrolipoyl)lysine + NAD+ <=> Enzyme N6-(lipoyl)lysine + NADH + H+ (R07618, EC 1.8.1.4). Catalysed by dihydrolipoyl dehydrogenase: AUW17_10200, AUW17_08090.
* Propanoate <=> Propanoyl phosphate. ATP + Propanoate <=> ADP + Propanoyl phosphate (R01353, EC 2.7.2.1). Catalysed by acetate kinase: AUW17_02270.
* Acetyl-CoA => Malonyl-CoA. ATP + Acetyl-CoA + HCO3- <=> ADP + Orthophosphate + Malonyl-CoA (R00742, EC 6.4.1.2). Catalysed by acetyl-CoA carboxylase, biotin carboxylase subunit: AUW17_10910; acetyl-CoA carboxylase carboxyl transferase subunit alpha: AUW17_07045; acetyl-CoA carboxylase carboxyl transferase subunit beta: AUW17_02125; acetyl-CoA carboxylase biotin carboxyl carrier protein: AUW17_10905.
* Succinate <=> Succinyl-CoA. ATP + Succinate + CoA <=> ADP + Orthophosphate + Succinyl-CoA (R00405, EC 6.2.1.5). Catalysed by succinyl-CoA synthetase alpha subunit: AUW17_05035; succinyl-CoA synthetase beta subunit: sucC (AUW17_03510).
* Methylglyoxal => Hydroxyacetone. Methylglyoxal + NADPH + H+ <=> Hydroxyacetone + NADP+ (R02528, EC 1.1.1.-). Catalysed by NADP-dependent alcohol dehydrogenase: AUW17_06170.

Name of this pathway: Propanoate metabolism - Tenacibaculum dicentrarchi
KEGG pathway tdi00640
Class: Metabolism > Carbohydrate metabolism
